One subsystem of EMBL GEMs Bartonella vinsonii subsp berkhoffii str Winnie, a genome-scale metabolic model of Bartonella vinsonii subsp berkhoffii str Winnie: 60 reactions and 1 gene.
The model file names no subsystems; reactions are grouped by the subsystem or pathway that their identifiers have in BiGG, VMH, KEGG or MetaCyc, so a group may be only a fragment of its pathway.

1. LalaDgluMdap (tripeptide) transport via diffusion (extracellular to periplasm)
   L-alanine-D-glutamate-meso-2,6-diaminoheptanedioate [extracellular space] <-> L-alanine-D-glutamate-meso-2,6-diaminoheptanedioate [periplasm]

2. 5-Dehydro-D-gluconate transport via diffusion (extracellular to periplasm)
   5-Dehydro-D-gluconate [extracellular space] <-> 5-Dehydro-D-gluconate [periplasm]

3. Acetate transport via diffusion (extracellular to periplasm)
   Acetate [extracellular space] <-> Acetate [periplasm]
   Genes: WP_010705772.1

4. Alpha-ketoglutarate transport via diffusion (extracellular to periplasm)
   2-Oxoglutarate [extracellular space] <-> 2-Oxoglutarate [periplasm]

5. L-alanine transport via diffusion (extracellular to periplasm)
   L-Alanine [extracellular space] <-> L-Alanine [periplasm]

6. GlcNAc-anhMurNAc transport via diffusion (extracellular to periplasm)
   N-Acetyl-D-glucosamine(anhydrous)N-Acetylmuramic acid [extracellular space] <-> N-Acetyl-D-glucosamine(anhydrous)N-Acetylmuramic acid [periplasm]

7. L-arginine transport via diffusion (extracellular to periplasm)
   L-Arginine [extracellular space] <-> L-Arginine [periplasm]

8. Beta-alanine transport via diffusion (extracellular to periplasm)
   Beta-Alanine [extracellular space] <-> Beta-Alanine [periplasm]

9. Butyrate transport via diffusion (extracellular to periplasm)
   Butyrate (n-C4:0) [extracellular space] <-> Butyrate (n-C4:0) [periplasm]
   Genes: WP_010705772.1

10. Calcium (Ca+2) transport via diffusion (extracellular to periplasm), EC 3.6.3.8
   Calcium [extracellular space] <-> Calcium [periplasm]
   Genes: WP_010705772.1

11. Chloride (Cl-1) transport via diffusion (extracellular to periplasm)
   Chloride [extracellular space] <-> Chloride [periplasm]
   Genes: WP_010705772.1

12. CO2 transport via diffusion (extracellular to periplasm)
   CO2 [extracellular space] <-> CO2 [periplasm]
   Genes: WP_010705772.1

13. Cobalt (Co+2) transport via diffusion (extracellular to periplasm)
   Co2+ [extracellular space] <-> Co2+ [periplasm]
   Genes: WP_010705772.1

14. Copper (Cu+2) transport via diffusion (extracellular to periplasm)
   Cu2+ [extracellular space] <-> Cu2+ [periplasm]
   Genes: WP_010705772.1

15. D-arabinose transport via diffusion (extracellular to periplasm)
   D Arabinose [extracellular space] <-> D Arabinose [periplasm]

16. D-serine transport via diffusion (extracellular to periplasm)
   D-Serine [extracellular space] <-> D-Serine [periplasm]

17. Ethanol transport via diffusion (extracellular to periplasm)
   Ethanol [extracellular space] <-> Ethanol [periplasm]
   Genes: WP_010705772.1

18. Iron (II) transport via diffusion (extracellular to periplasm)
   Fe2+ [extracellular space] <-> Fe2+ [periplasm]
   Genes: WP_010705772.1

19. Iron (III) transport via diffusion (extracellular to periplasm)
   Fe3+ [extracellular space] <-> Fe3+ [periplasm]
   Genes: WP_010705772.1

20. Formate transport via diffusion (extracellular to periplasm)
   Formate [extracellular space] <-> Formate [periplasm]
   Genes: WP_010705772.1

21. Glycero-3-phosphocholine transport via diffusion (extracellular to periplasm)
   Sn-Glycero-3-phosphocholine [extracellular space] <-> Sn-Glycero-3-phosphocholine [periplasm]

22. Glycerophoglycerol transport via diffusion (extracellular to periplasm)
   Glycerophosphoglycerol [extracellular space] <-> Glycerophosphoglycerol [periplasm]

23. Glycero-3-phospho-1-inositol transport via diffusion (extracellular to periplasm)
   Sn-Glycero-3-phospho-1-inositol [extracellular space] <-> Sn-Glycero-3-phospho-1-inositol [periplasm]

24. Glycerophosphserine transport via diffusion (extracellular to periplasm)
   Glycerophosphoserine [extracellular space] <-> Glycerophosphoserine [periplasm]

25. D-galacturonate transport via diffusion (extracellular to periplasm)
   D-Galacturonate [extracellular space] <-> D-Galacturonate [periplasm]
   Genes: WP_010705772.1

26. D-glucuronat transport via diffusion (extracellular to periplasm)
   D-Glucuronate [extracellular space] <-> D-Glucuronate [periplasm]
   Genes: WP_010705772.1

27. L-glutamine transport via diffusion (extracellular to periplasm)
   L-Glutamine [extracellular space] <-> L-Glutamine [periplasm]

28. Glycerol-2-phosphate transport via diffusion (extracellular to periplasm)
   Glycerol 2-phosphate [extracellular space] <-> Glycerol 2-phosphate [periplasm]

29. Glycerol transport via diffusion (extracellular to periplasm)
   Glycerol [extracellular space] <-> Glycerol [periplasm]
   Genes: WP_010705772.1

30. Glycine transport via diffusion (extracellular to periplasm)
   Glycine [extracellular space] <-> Glycine [periplasm]

31. H2O transport via diffusion (extracellular to periplasm)
   H2O [extracellular space] <-> H2O [periplasm]
   Genes: WP_010705772.1 (can also be spontaneous)

32. Hydrogen transport via diffusion (extracellular to periplasm)
   H2 [extracellular space] <-> H2 [periplasm]
   Genes: WP_010705772.1

33. L-histidine transport via diffusion (extracellular to periplasm)
   L-Histidine [extracellular space] <-> L-Histidine [periplasm]

34. Proton transport via diffusion (extracellular to periplasm)
   H+ [extracellular space] <-> H+ [periplasm]
   Genes: WP_010705772.1

35. Hypoxanthine transport via diffusion (extracellular to periplasm)
   Hypoxanthine [extracellular space] <-> Hypoxanthine [periplasm]
   Genes: WP_010705772.1

36. L-isoleucine transport via diffusion (extracellular to periplasm)
   L-Isoleucine [extracellular space] <-> L-Isoleucine [periplasm]
   Genes: WP_010705772.1

37. Potassium transport via diffusion (extracellular to periplasm)
   Potassium [extracellular space] <-> Potassium [periplasm]
   Genes: WP_010705772.1

38. L-leucine transport via diffusion (extracellular to periplasm)
   L-Leucine [extracellular space] <-> L-Leucine [periplasm]
   Genes: WP_010705772.1

39. L-lysine transport via diffusion (extracellular to periplasm)
   L-Lysine [extracellular space] <-> L-Lysine [periplasm]
   Genes: WP_010705772.1

40. Methanol transport via diffusion (extracellular to periplasm)
   Methanol [extracellular space] <-> Methanol [periplasm]
   Genes: WP_010705772.1

41. Magnesium (Mg+2) transport via diffusion (extracellular to periplasm)
   Magnesium [extracellular space] <-> Magnesium [periplasm]
   Genes: WP_010705772.1

42. Manganese (Mn+2) transport via diffusion (extracellular to periplasm)
   Mn2+ [extracellular space] <-> Mn2+ [periplasm]
   Genes: WP_010705772.1

43. Sodium transport via diffusion (extracellular to periplasm)
   Sodium [extracellular space] <-> Sodium [periplasm]
   Genes: WP_010705772.1

44. Ammonia transport via diffusion (extracellular to periplasm)
   Ammonium [extracellular space] <-> Ammonium [periplasm]
   Genes: WP_010705772.1 (can also be spontaneous)

45. Nickel transport via diffusion (extracellular to periplasm)
   Nickel [extracellular space] <-> Nickel [periplasm]
   Genes: WP_010705772.1

46. Nitrite transport via diffusion (extracellular to periplasm)
   Nitrite [extracellular space] <-> Nitrite [periplasm]
   Genes: WP_010705772.1

47. Nitrate transport via diffusion (extracellular to periplasm)
   Nitrate [extracellular space] <-> Nitrate [periplasm]
   Genes: WP_010705772.1

48. L-phenylalanine transport via diffusion (extracellular to periplasm)
   L-Phenylalanine [extracellular space] <-> L-Phenylalanine [periplasm]

49. Phosphate transport via diffusion (extracellular to periplasm)
   Phosphate [extracellular space] <-> Phosphate [periplasm]
   Genes: WP_010705772.1

50. Propionate transport via diffusion
   Propionate (n-C3:0) [extracellular space] <-> Propionate (n-C3:0) [periplasm]
   Genes: WP_010705772.1

51. L-Prolinylglycine transport via diffusion (extracellular to periplasm)
   L-Prolinylglycine [extracellular space] <-> L-Prolinylglycine [periplasm]

52. L-proline transport via diffusion (extracellular to periplasm)
   L-Proline [extracellular space] <-> L-Proline [periplasm]

53. Putrescine transport via diffusion (extracellular to periplasm)
   Putrescine [extracellular space] <-> Putrescine [periplasm]

54. Pyruvate transport via diffusion (extracellular to periplasm)
   Pyruvate [extracellular space] <-> Pyruvate [periplasm]
   Genes: WP_010705772.1

55. Shikimate transport via diffusion (extracellular to periplasm)
   Shikimate [extracellular space] <-> Shikimate [periplasm]

56. Sulfate transport via diffusion (extracellular to periplasm)
   Sulfate [extracellular space] <-> Sulfate [periplasm]
   Genes: WP_010705772.1

57. L-tryptophan transport via diffusion (extracellular to periplasm)
   L-Tryptophan [extracellular space] <-> L-Tryptophan [periplasm]

58. Thiosulfate transport via diffusion (extracellular to periplasm)
   Thiosulfate [extracellular space] <-> Thiosulfate [periplasm]
   Genes: WP_010705772.1

59. L-tyrosine transport via diffusion (extracellular to periplasm)
   L-Tyrosine [extracellular space] <-> L-Tyrosine [periplasm]

60. Zinc (Zn+2) transport via diffusion (extracellular to periplasm)
   Zinc [extracellular space] <-> Zinc [periplasm]
   Genes: WP_010705772.1

Subsystem: Transport, Outer Membrane Porin